RNA biosynthesis > RNA polymerase II-dependent transcription > transcription co-activation > MEDIATOR complex > middle module > component MED9
Pisum sativum, MapMan bin assignment (PLAZA 5.0)

Identifier: 15.3.4.4.2.3
Parent bin: RNA biosynthesis > RNA polymerase II-dependent transcription > transcription co-activation > MEDIATOR complex > middle module

Genes assigned to this bin (1):
- Psat4g188440
